CTP biosynthesis via de novo pathway in Novosphingobium silvae

Class: Pyrimidine metabolism. Proteins placed by automatic annotation (unreviewed entries).

Sub-pathway: UDP from UMP (UMPK route)
Step 1 of 1: UMP kinase (EC 2.7.4.22). Genes: pyrH (GR702_11090, A0A7X4GIQ4)
  UMP + ATP = UDP + ADP [RHEA:24400]

Sub-pathway: CTP from UDP
Step 2 of 2: CTP synthase (glutamine hydrolyzing) (EC 6.3.4.2). Genes: pyrG (GR702_03430, A0A7X4GDX3)
  UTP + L-glutamine + ATP + H2O = CTP + L-glutamate + ADP + phosphate + 2 H(+) [RHEA:26426]
  L-glutamine + H2O = L-glutamate + NH4(+) [RHEA:15889]
  UTP + NH4(+) + ATP = CTP + ADP + phosphate + 2 H(+) [RHEA:16597]
